Pathway: Lipopolysaccharide biosynthesis - Sutterella megalosphaeroides
KEGG pathway sutt00540
Organism: Sutterella megalosphaeroides (Prokaryotes > Bacteria > Betaproteobacteria > Sutterella)
Derived from the reference map by orthology, which does not show that the pathway is active here.
Only part of this genome's gene assignments is listed here.
Class: Metabolism > Glycan biosynthesis and metabolism

Lipopolysaccharide (LPS) is the major component of the outer membrane of Gram-negative bacteria consisting of three domains: a hydrophobic anchor called lipid A, a non-repeating core oligosaccharide (OS) and a repetitive glycan polymer called O-antigen or O-polysaccharide (O-PS). The enzymes for the biosynthesis of lipid A are well conserved among Gram-negative bacterial species. The core OS connecting lipid A with O-antigen is divided into inner and outer parts. Five core types, K-12 and R1-R4, are identified in Escherichia coli, with the common inner part composed of Kdo (ketodeoxyoctulosonic acid) and Hep (heptose) residues and the outer part made of various sugar residues. O-antigen is the most variable part used for serotyping of pathogenic Escherichia coli, where about 170 types are known. All three domains are involved in toxicity, pathogenicity, antimicrobial resistance and other activities.

KDO2-lipid A biosynthesis, Raetz pathway, LpxL-LpxM type (module M00060, partly present):
1. UDP-N-acetyl-alpha-D-glucosamine => UDP-3-O-(3-hydroxytetradecanoyl)-N-acetylglucosamine. (3R)-3-Hydroxytetradecanoyl-[acyl-carrier protein] + UDP-N-acetyl-alpha-D-glucosamine <=> Acyl-carrier protein + UDP-3-O-(3-hydroxytetradecanoyl)-N-acetylglucosamine (R04567, EC 2.3.1.129). Catalysed by UDP-N-acetylglucosamine acyltransferase: lpxA (SUTMEG_08220).
2. UDP-3-O-(3-hydroxytetradecanoyl)-N-acetylglucosamine => UDP-3-O-(3-hydroxytetradecanoyl)-D-glucosamine. UDP-3-O-(3-hydroxytetradecanoyl)-N-acetylglucosamine + H2O <=> UDP-3-O-(3-hydroxytetradecanoyl)-D-glucosamine + Acetate (R04587, EC 3.5.1.108). Catalysed by UDP-3-O-[3-hydroxymyristoyl] N-acetylglucosamine deacetylase: lpxC (SUTMEG_04020).
3. UDP-3-O-(3-hydroxytetradecanoyl)-D-glucosamine => UDP-2,3-bis(3-hydroxytetradecanoyl)glucosamine. UDP-3-O-(3-hydroxytetradecanoyl)-D-glucosamine + (3R)-3-Hydroxytetradecanoyl-[acyl-carrier protein] <=> UDP-2,3-bis(3-hydroxytetradecanoyl)glucosamine + Acyl-carrier protein (R04550, EC 2.3.1.191). Catalysed by UDP-3-O-[3-hydroxymyristoyl] glucosamine N-acyltransferase: lpxD (SUTMEG_08180).
4. UDP-2,3-bis(3-hydroxytetradecanoyl)glucosamine => Lipid X. UDP-2,3-bis(3-hydroxytetradecanoyl)glucosamine + H2O <=> UMP + Lipid X (R04549, EC 3.6.1.54). Catalysed by UDP-2,3-diacylglucosamine hydrolase: lpxH (SUTMEG_10880).
5. UDP-2,3-bis(3-hydroxytetradecanoyl)glucosamine + Lipid X => Lipid A disaccharide. UDP-2,3-bis(3-hydroxytetradecanoyl)glucosamine + Lipid X <=> UDP + Lipid A disaccharide (R04606, EC 2.4.1.182). Catalysed by lipid-A-disaccharide synthase: lpxB (SUTMEG_08230).
6. Lipid A disaccharide => 2,3,2'3'-Tetrakis(3-hydroxytetradecanoyl)-D-glucosaminyl-1,6-beta-D-glucosamine 1,4'-bisphosphate. ATP + Lipid A disaccharide <=> ADP + 2,3,2'3'-Tetrakis(3-hydroxytetradecanoyl)-D-glucosaminyl-1,6-beta-D-glucosamine 1,4'-bisphosphate (R04657, EC 2.7.1.130). Catalysed by tetraacyldisaccharide 4'-kinase: lpxK (SUTMEG_05670).
7. 2,3,2'3'-Tetrakis(3-hydroxytetradecanoyl)-D-glucosaminyl-1,6-beta-D-glucosamine 1,4'-bisphosphate => 3-Deoxy-D-manno-octulosonyl-lipid IV(A). 2,3,2'3'-Tetrakis(3-hydroxytetradecanoyl)-D-glucosaminyl-1,6-beta-D-glucosamine 1,4'-bisphosphate + CMP-3-deoxy-D-manno-octulosonate <=> 3-Deoxy-D-manno-octulosonyl-lipid IV(A) + CMP (R04658, EC 2.4.99.12). Catalysed by 3-deoxy-D-manno-octulosonic-acid transferase: kdtA (SUTMEG_00450).
8. 3-Deoxy-D-manno-octulosonyl-lipid IV(A) => KDO2-lipid IVA. 3-Deoxy-D-manno-octulosonyl-lipid IV(A) + CMP-3-deoxy-D-manno-octulosonate <=> KDO2-lipid IVA + CMP (R05074, EC 2.4.99.13). Catalysed by 3-deoxy-D-manno-octulosonic-acid transferase: kdtA.
9. KDO2-lipid IVA => Lauroyl-KDO2-lipid IV(A). Dodecanoyl-[acyl-carrier protein] + KDO2-lipid IVA <=> Lauroyl-KDO2-lipid IV(A) + Acyl-carrier protein (R05146, EC 2.3.1.241). Catalysed by Kdo2-lipid IVA lauroyltransferase/acyltransferase: SUTMEG_01270, SUTMEG_01280.
10. Lauroyl-KDO2-lipid IV(A) => KDO2-lipid A. Reaction R05075.

Further reactions:
- 1-Dephospho-KDO2-lipid A => 1-PEtN-KDO2-lipid A. Phosphatidylethanolamine + 1-Dephospho-KDO2-lipid A <=> Diacylglycerol + 1-PEtN-KDO2-lipid A (R12202, EC 2.7.8.43). Catalysed by lipid A ethanolaminephosphotransferase: SUTMEG_10730.
- KDO2-lipid A => KDO2-lipid A 1-(2-aminoethyl diphosphate). Phosphatidylethanolamine + KDO2-lipid A <=> Diacylglycerol + KDO2-lipid A 1-(2-aminoethyl diphosphate) (R11555, EC 2.7.8.43). Catalysed by lipid A ethanolaminephosphotransferase: SUTMEG_10730.
- KDO2-lipid A 1-(2-aminoethyl diphosphate) => KDO2-lipid A 1,4'-bis(2-aminoethyl diphosphate). Phosphatidylethanolamine + KDO2-lipid A 1-(2-aminoethyl diphosphate) <=> Diacylglycerol + KDO2-lipid A 1,4'-bis(2-aminoethyl diphosphate) (R11557, EC 2.7.8.43). Catalysed by lipid A ethanolaminephosphotransferase: SUTMEG_10730.
- Octadecanoyl-[acyl-carrier protein] + H. pylori KDO2-lipid IVA <=> Stearoyl-KDO2-lipid IVA + Acyl-carrier protein (R12193, EC 2.3.1.-). Catalysed by Kdo2-lipid IVA lauroyltransferase/acyltransferase: SUTMEG_01270, SUTMEG_01280.
- 3-Deoxy-D-manno-octulosonyl-lipid IV(A) + CMP-3-deoxy-D-manno-octulosonate <=> Di[3-deoxy-D-manno-octulosonyl]-lipid IV(A) + CMP (R06285, EC 2.4.99.13). Catalysed by 3-deoxy-D-manno-octulosonic-acid transferase: kdtA.

Other genes on the map:
- rfaC (SUTMEG_00460): lipopolysaccharide heptosyltransferase I [K02841; EC 2.4.99.23]
- waaF (SUTMEG_04880): heptosyltransferase II [K02843; EC 2.4.99.24]
- SUTMEG_04860: putative lipopolysaccharide heptosyltransferase III [K02849; EC 2.4.99.25]
- eptC (SUTMEG_04710): heptose-I-phosphate ethanolaminephosphotransferase [K19353; EC 2.7.8.-]
